UDP-alpha-D-xylose biosynthesis in Pseudidiomarina planktonica

Class: Nucleotide-sugar biosynthesis. Proteins placed by automatic annotation (unreviewed entries).

Other members. Genes: SAMN06297229_0602 (A0A1Y6EGE7)
